Mannan Metabolism in Lewinella cohaerens DSM 23179
Subsystem of EMBL GEMs Lewinella cohaerens DSM 23179, a genome-scale metabolic model of Lewinella cohaerens DSM 23179. It holds 3 reactions and 1 gene.
The model file names no subsystems; reactions are grouped by the subsystem or pathway that their identifiers have in BiGG, VMH, KEGG or MetaCyc, so a group may be only a fragment of its pathway.

1. Mannase
   H2O + Mannotetraose -> D-Mannose + Mannotriose (beta-1,4)  (cytosol)
   Genes: WP_083937413.1

2. Mannase
   H2O + Mannotriose (beta-1,4) -> D-Mannose + Mannobiose (beta-1,4)  (cytosol)
   Genes: WP_083937413.1

3. Mannase
   H2O + Mannobiose (beta-1,4) -> 2 D-Mannose  (cytosol)
   Genes: WP_083937413.1